Pathway: Carotenoid biosynthesis - Nocardia vulneris
KEGG pathway nvu00906
Organism: Nocardia vulneris (Prokaryotes > Bacteria > Actinomycetota > Nocardia)
Derived from the reference map by orthology, which does not show that the pathway is active here.
Only part of this genome's gene assignments is listed here.
Class: Metabolism > Metabolism of terpenoids and polyketides

[Reactions]
- 15-cis-Phytoene => all-trans-Phytofluene. 15-cis-Phytoene + Acceptor <=> all-trans-Phytofluene + Reduced acceptor (R09692, EC 1.3.99.28, 1.3.99.29, 1.3.99.31). Catalysed by phytoene desaturase: crtI (V7968_19330), crtI (V7968_31225).
- all-trans-Phytofluene => all-trans-zeta-Carotene. all-trans-Phytofluene + Acceptor <=> all-trans-zeta-Carotene + Reduced acceptor (R04787, EC 1.3.99.28, 1.3.99.29, 1.3.99.31). Catalysed by phytoene desaturase: crtI.
- all-trans-zeta-Carotene => all-trans-Neurosporene. all-trans-zeta-Carotene + Reduced acceptor + Oxygen <=> all-trans-Neurosporene + 2 H2O + Acceptor (R04798, EC 1.3.99.26, 1.3.99.28, 1.3.99.31). Catalysed by phytoene desaturase: crtI.
- all-trans-Neurosporene => Lycopene. all-trans-Neurosporene + Reduced acceptor + Oxygen <=> Lycopene + Acceptor + 2 H2O (R04800, EC 1.3.99.26, 1.3.99.31). Catalysed by phytoene desaturase: crtI.
